A KEGG organism pathway
Organism: Eubacterium ventriosum (Prokaryotes > Bacteria > Clostridia > Eubacterium)
The steps and any description are KEGG's general ones. This genome's genes are matched to them by orthology.

## Reactions
* L-Selenocystathionine => Selenohomocysteine. L-Selenocystathionine + H2O <=> Selenohomocysteine + Ammonia + Pyruvate (R04941, EC 4.4.1.13). Catalysed by cysteine-S-conjugate beta-lyase: NQ558_05050.
* Selenohomocysteine => L-Selenomethionine. Selenohomocysteine + 5-Methyltetrahydropteroyltri-L-glutamate <=> L-Selenomethionine + Tetrahydropteroyltri-L-glutamate (R09365, EC 2.1.1.13). Catalysed by 5-methyltetrahydrofolate--homocysteine methyltransferase: NQ558_09505.
* L-Selenomethionine => Selenomethionyl-tRNA(Met). ATP + L-Selenomethionine + tRNA(Met) <=> AMP + Diphosphate + Selenomethionyl-tRNA(Met) (R04773, EC 6.1.1.10). Catalysed by methionyl-tRNA synthetase: metG (NQ558_02030).
* Selenite => Hydrogen selenide. Hydrogen selenide + 3 NADP+ + 3 H2O <=> Selenite + 3 NADPH + 5 H+ (R03596, EC 1.8.1.9). Catalysed by thioredoxin reductase (NADPH): trxB (NQ558_09765).
* Methylselenic acid => Methaneselenol. 2 NADPH + 2 H+ + Methylselenic acid <=> 2 NADP+ + 2 H2O + Methaneselenol (R09372, EC 1.8.1.9). Catalysed by thioredoxin reductase (NADPH): trxB.

Name of this pathway: Selenocompound metabolism - Eubacterium ventriosum
KEGG pathway evn00450
Class: Metabolism > Metabolism of other amino acids
